L-homocysteine biosynthesis in Rhodococcus triatomae

Class: Amino-acid biosynthesis. Proteins placed by automatic annotation (unreviewed entries).

Sub-pathway: L-homocysteine from S-adenosyl-L-homocysteine
Step 1 of 1: adenosylhomocysteinase (EC 3.13.2.1). Genes: ahcY (SAMN05444695_103224, A0A1G8FAE0)
  S-adenosyl-L-homocysteine + H2O = L-homocysteine + adenosine [RHEA:21708]
